EMBL GEMs Hymenobacter coccineus CCM 8649: 4 hydroxyphenylacetate catabolism
Organism: Hymenobacter coccineus CCM 8649
7 reactions and 3 genes.
The model file names no subsystems; reactions are grouped by the subsystem or pathway that their identifiers have in BiGG, VMH, KEGG or MetaCyc, so a group may be only a fragment of its pathway.

1. 4 hydroxyphenylacetate 3 monooxygenase FADH2, EC 1.14.14.9
   Flavin adenine dinucleotide reduced + O2 + 4-Hydroxyphenylacetate -> Flavin adenine dinucleotide oxidized + H2O + 3-4-Dihydroxyphenylacetate  (cytosol)
   Genes: WP_070747775.1

2. 3 4 dihydroxyphenylacetate 2 3 dioxygenase, EC 1.13.11.15
   O2 + 3-4-Dihydroxyphenylacetate -> H+ + 2-Hydroxy-5-carboxymethylmuconate-Semialdehyde  (cytosol)

3. 5 carboxymethyl 2 hydroxymuconate delta isomerase, EC 5.3.3.10
   5-Carboxymethyl-2-hydroxymuconate -> 5-Carboxy-2-oxohept-3-enedioate  (cytosol)
   Genes: WP_070742062.1

4. 5 carboxy 2 oxohept 3 enedioate decarboxylation
   H+ + 5-Carboxy-2-oxohept-3-enedioate -> CO2 + 2-Hydroxyhepta-2-4-dienedioate  (cytosol)
   Genes: WP_070746072.1

5. 2hh24dd hydratase
   H2O + 2-Hydroxyhepta-2-4-dienedioate -> 4-Hydroxy-2-ketopimelate  (cytosol)

6. 4h2kpi Lyase, EC 4.1.2.52
   4-Hydroxy-2-ketopimelate -> Pyruvate + Succinic semialdehyde  (cytosol)

7. 4 hydroxyphenylacetate 3 monooxygenase nadh, EC 1.14.14.9
   H+ + Nicotinamide adenine dinucleotide - reduced + O2 + 4-Hydroxyphenylacetate -> H2O + Nicotinamide adenine dinucleotide + 3-4-Dihydroxyphenylacetate  (cytosol)
   Genes: WP_070747775.1